Organism: Cereibacter changlensis JA139. Proteins placed by automatic annotation (unreviewed entries).

Sub-pathway: 2,5-dioxopentanoate from D-glucarate
Step 2 of 2: 5-dehydro-4-deoxyglucarate dehydratase (EC 4.2.1.41). Genes: C5F48_15250 (A0A2T4JSL2)
  5-dehydro-4-deoxy-D-glucarate + H(+) = 2,5-dioxopentanoate + CO2 + H2O [RHEA:24608]

Pathway: D-glucarate degradation (carbohydrate acid metabolism) in Cereibacter changlensis JA139.
